CDP-diacylglycerol biosynthesis in Penicillium subrubescens

Class: Phospholipid metabolism. Proteins placed by automatic annotation (unreviewed entries).

Sub-pathway: CDP-diacylglycerol from sn-glycerol 3-phosphate
Step 3 of 3: phosphatidate cytidylyltransferase (EC 2.7.7.41). Genes: PENSUB_13024 (A0A1Q5SUC6)
  a 1,2-diacyl-sn-glycero-3-phosphate + CTP + H(+) = a CDP-1,2-diacyl-sn-glycerol + diphosphate [RHEA:16229]

Not placed at a step:
Other members. Genes: PENSUB_6355 (A0A1Q5U1L1)
